EMBL GEMs Imtechella halotolerans K1: Nitrogen metabolism
Organism: Imtechella halotolerans K1
4 reactions and 2 genes.
The model file names no subsystems; reactions are grouped by the subsystem or pathway that their identifiers have in BiGG, VMH, KEGG or MetaCyc, so a group may be only a fragment of its pathway.

1. GLYCL 2 (GLYCL_2), EC 2.1.2.10
   CO2 + 5,10-Methylenetetrahydrofolate + Nicotinamide adenine dinucleotide - reduced + Ammonium -> Glycine + Nicotinamide adenine dinucleotide + 5,6,7,8-Tetrahydrofolate  (cytosol)
   Genes: WP_008238581.1

2. Carboxylic acid dissociation (H2CO3D)
   CO2 + H2O <-> Carbonic acid  (cytosol)
   Genes: WP_008236571.1

3. Nitrite Reductase (Ubiquinole-8, periplasm) (NTRIR3pp)
   3 Ubiquinol-8 [cytosol] + 2 H+ [periplasm] + Nitrite [periplasm] -> 3 Ubiquinone-8 [cytosol] + 2 H2O [periplasm] + Ammonium [periplasm]

4. Nitrite Reductase (Menaquinole-8, periplasm) (NTRIR4pp)
   3 Menaquinol 8 [cytosol] + 2 H+ [periplasm] + Nitrite [periplasm] -> 3 Menaquinone 8 [cytosol] + 2 H2O [periplasm] + Ammonium [periplasm]

Genes: WP_008238581.1, WP_008236571.1